Folate transport and metabolism - Corynebacterium camporealensis
KEGG pathway ccj04981
Organism: Corynebacterium camporealensis (Prokaryotes > Bacteria > Actinomycetota > Corynebacterium)
Projected from a reference pathway through KEGG orthologs, so not all of it need apply to this organism.
Class: Organismal Systems > Digestive system

## Genes
UL81_03825: 5,10-methenyltetrahydrofolate synthetase [K01934; EC 6.3.3.2]
folA (UL81_03665): dihydrofolate reductase [K00287; EC 1.5.1.3]
glyA (UL81_04295): glycine/serine hydroxymethyltransferase [K00600; EC 2.1.2.1]
thyA (UL81_03670): thymidylate synthase [K00560; EC 2.1.1.45]
